Organism: Ananas comosus
Source: MapMan bin assignment (PLAZA 5.0)

Genes assigned to this bin (5):
- Aco001788
- Aco009500
- Aco011708
- Aco013714
- LOC109716033 (DNA-directed RNA polymerases II, IV and V subunit 9B-like)

MapMan bin: RNA biosynthesis > DNA-dependent RNA polymerase (Pol) complexes > Pol I-V shared regulatory components > subunit 9
Identifier: 15.1.6.7
Parent bin: RNA biosynthesis > DNA-dependent RNA polymerase (Pol) complexes > Pol I-V shared regulatory components
